Phospholipid metabolism in Otolemur garnettii

Class: Lipid metabolism. Proteins placed by automatic annotation (unreviewed entries).

Member: 1-acylglycerophosphocholine O-acyltransferase (EC 2.3.1.23); 1-acylglycerol-3-phosphate O-acyltransferase (EC 2.3.1.51); 1-alkylglycerophosphocholine O-acetyltransferase (EC 2.3.1.67); plasmalogen synthase (EC 2.3.1.25). Genes: ENSOGAG00000004221.2 (H0WPG3)
  a 1-acyl-sn-glycero-3-phosphocholine + an acyl-CoA = a 1,2-diacyl-sn-glycero-3-phosphocholine + CoA [RHEA:12937]
  1-hexadecanoyl-sn-glycero-3-phosphocholine + (9Z)-octadecenoyl-CoA = 1-hexadecanoyl-2-(9Z-octadecenoyl)-sn-glycero-3-phosphocholine + CoA [RHEA:35991]
  a 1-acyl-sn-glycero-3-phosphate + an acyl-CoA = a 1,2-diacyl-sn-glycero-3-phosphate + CoA [RHEA:19709]
  a 1-O-alkyl-sn-glycero-3-phosphocholine + acetyl-CoA = a 1-O-alkyl-2-acetyl-sn-glycero-3-phosphocholine + CoA [RHEA:18461]
  1-hexadecanoyl-sn-glycero-3-phosphocholine + acetyl-CoA = 1-hexadecanoyl-2-acetyl-sn-glycero-3-phosphocholine + CoA [RHEA:37703]
  a 1-O-(1Z-alkenyl)-sn-glycero-3-phosphocholine + an acyl-CoA = a 1-O-(1Z-alkenyl)-2-acyl-sn-glycero-3-phosphocholine + CoA [RHEA:10344]
  1-O-hexadecyl-sn-glycero-3-phosphocholine + acetyl-CoA = 1-O-hexadecyl-2-acetyl-sn-glycero-3-phosphocholine + CoA [RHEA:37719]
  1-hexadecanoyl-sn-glycero-3-phosphate + (9Z)-octadecenoyl-CoA = 1-hexadecanoyl-2-(9Z-octadecenoyl)-sn-glycero-3-phosphate + CoA [RHEA:33187]
  1-(9Z-octadecenoyl)-sn-glycero-3-phosphate + (9Z)-octadecenoyl-CoA = 1,2-di-(9Z-octadecenoyl)-sn-glycero-3-phosphate + CoA [RHEA:37131]
  1-(9Z-octadecenoyl)-sn-glycero-3-phosphate + (9Z,12Z)-octadecadienoyl-CoA = 1-(9Z)-octadecenoyl-2-(9Z,12Z)-octadecadienoyl-sn-glycero-3-phosphate + CoA [RHEA:37159]
  nonadecanoyl-CoA + 1-(9Z-octadecenoyl)-sn-glycero-3-phosphate = 1-(9Z)-octadecenoyl-2-nonadecanoyl-sn-glycero-3-phosphate + CoA [RHEA:37595]
  1-heptadecanoyl-sn-glycero-3-phosphate + (9Z)-octadecenoyl-CoA = 1-heptadecanoyl-2-(9Z)-octadecenoyl-sn-glycero-3-phosphate + CoA [RHEA:37151]
  pentadecanoyl-CoA + 1-(9Z-octadecenoyl)-sn-glycero-3-phosphate = 1-(9Z)-octadecenoyl-2-pentadecanoyl-sn-glycero-3-phosphate + CoA [RHEA:37175]
  1-(9Z-octadecenoyl)-sn-glycero-3-phosphate + tetradecanoyl-CoA = 1-(9Z)-octadecenoyl-2-tetradecanoyl-sn-glycero-3-phosphate + CoA [RHEA:37171]
  1-octadecanoyl-sn-glycero-3-phosphocholine + acetyl-CoA = 1-octadecanoyl-2-acetyl-sn-glycero-3-phosphocholine + CoA [RHEA:37707]
  1-octadecanoyl-sn-glycero-3-phosphate + (9Z)-octadecenoyl-CoA = 1-octadecanoyl-2-(9Z-octadecenoyl)-sn-glycero-3-phosphate + CoA [RHEA:37163]
  1-(9Z-octadecenoyl)-sn-glycero-3-phosphate + hexadecanoyl-CoA = 1-(9Z)-octadecenoyl-2-hexadecanoyl-sn-glycero-3-phosphate + CoA [RHEA:37143]
  heptadecanoyl-CoA + 1-(9Z-octadecenoyl)-sn-glycero-3-phosphate = 1-(9Z)-octadecenoyl-2-heptadecanoyl-sn-glycero-3-phosphate + CoA [RHEA:37155]
  1-O-octadecyl-sn-glycero-3-phosphocholine + (5Z,8Z,11Z,14Z)-eicosatetraenoyl-CoA = 1-O-octadecyl-2-(5Z,8Z,11Z,14Z)-eicosatetraenoyl-sn-glycero-3-phosphocholine + CoA [RHEA:37747]
  a 1-O-(1Z-alkenyl)-sn-glycero-3-phosphocholine + acetyl-CoA = 1-O-(1Z)-alkenyl-2-acetyl-sn-glycero-3-phosphocholine + CoA [RHEA:37711]
  1-O-octadecyl-sn-glycero-3-phosphocholine + acetyl-CoA = 1-O-octadecyl-2-acetyl-sn-glycero-3-phosphocholine + CoA [RHEA:37699]
Member: 1-acylglycerophosphocholine O-acyltransferase (EC 2.3.1.23); 1-acylglycerol-3-phosphate O-acyltransferase (EC 2.3.1.51); 1-alkylglycerophosphocholine O-acetyltransferase (EC 2.3.1.67); plasmalogen synthase (EC 2.3.1.25). Genes: LPCAT1 (H0WGG0)
  a 1-acyl-sn-glycero-3-phosphocholine + an acyl-CoA = a 1,2-diacyl-sn-glycero-3-phosphocholine + CoA [RHEA:12937]
  1-hexadecanoyl-sn-glycero-3-phosphocholine + (9Z)-octadecenoyl-CoA = 1-hexadecanoyl-2-(9Z-octadecenoyl)-sn-glycero-3-phosphocholine + CoA [RHEA:35991]
  (9Z,12Z)-octadecadienoyl-CoA + 1-hexadecanoyl-sn-glycero-3-phosphocholine = 1-hexadecanoyl-2-(9Z,12Z-octadecadienoyl)-sn-glycero-3-phosphocholine + CoA [RHEA:35995]
  a 1-acyl-sn-glycero-3-phosphate + an acyl-CoA = a 1,2-diacyl-sn-glycero-3-phosphate + CoA [RHEA:19709]
  a 1-O-alkyl-sn-glycero-3-phosphocholine + acetyl-CoA = a 1-O-alkyl-2-acetyl-sn-glycero-3-phosphocholine + CoA [RHEA:18461]
  dodecanoyl-CoA + 1-hexadecanoyl-sn-glycero-3-phosphocholine = 1-hexadecanoyl-2-dodecanoyl-sn-glycero-3-phosphocholine + CoA [RHEA:37515]
  a 1-O-(1Z-alkenyl)-sn-glycero-3-phosphocholine + an acyl-CoA = a 1-O-(1Z-alkenyl)-2-acyl-sn-glycero-3-phosphocholine + CoA [RHEA:10344]
  1-dodecanoyl-sn-glycero-3-phosphocholine + hexadecanoyl-CoA = 1-dodecanoyl-2-hexadecanoyl-sn-glycero-3-phosphocholine + CoA [RHEA:37511]
  1-hexadecanoyl-sn-glycero-3-phosphocholine + hexadecanoyl-CoA = 1,2-dihexadecanoyl-sn-glycero-3-phosphocholine + CoA [RHEA:35983]
  1-(9Z-octadecenoyl)-sn-glycero-3-phosphocholine + hexadecanoyl-CoA = 1-(9Z-octadecenoyl)-2-hexadecanoyl-sn-glycero-3-phosphocholine + CoA [RHEA:37383]
  1-octadecanoyl-sn-glycero-3-phosphocholine + hexadecanoyl-CoA = 1-octadecanoyl-2-hexadecanoyl-sn-glycero-3-phosphocholine + CoA [RHEA:37527]
  1-tetradecanoyl-sn-glycero-3-phosphocholine + hexadecanoyl-CoA = 1-tetradecanoyl-2-hexadecanoyl-sn-glycero-3-phosphocholine + CoA [RHEA:37655]
  1-O-hexadecyl-sn-glycero-3-phosphocholine + acetyl-CoA = 1-O-hexadecyl-2-acetyl-sn-glycero-3-phosphocholine + CoA [RHEA:37719]
  1-hexadecanoyl-sn-glycero-3-phosphocholine + acetyl-CoA = 1-hexadecanoyl-2-acetyl-sn-glycero-3-phosphocholine + CoA [RHEA:37703]
  (4Z,7Z,10Z,13Z,16Z,19Z)-docosahexaenoyl-CoA + 1-hexadecanoyl-sn-glycero-3-phosphocholine = 1-hexadecanoyl-2-(4Z,7Z,10Z,13Z,16Z,19Z-docosahexaenoyl)-sn-glycero-3-phosphocholine + CoA [RHEA:37475]
  a 1-acyl-sn-glycero-3-phosphocholine + hexadecanoyl-CoA = 1-acyl-2-hexadecanoyl-sn-glycero-3-phosphocholine + CoA [RHEA:37803]
  1-acyl-sn-glycero-3-phospho-(1'-sn-glycerol) + an acyl-CoA = a 1,2-diacyl-sn-glycero-3-phospho-(1'-sn-glycerol) + CoA [RHEA:33203]
  a 1-acyl-sn-glycero-3-phosphate + hexadecanoyl-CoA = 1-acyl-2-hexadecanoyl-sn-glycero-3-phosphate + CoA [RHEA:33315]
  1-O-octadecyl-sn-glycero-3-phosphocholine + hexadecanoyl-CoA = 1-O-octadecyl-2-hexadecanoyl-sn-glycero-3-phosphocholine + CoA [RHEA:37839]
  eicosanoyl-CoA + 1-hexadecanoyl-sn-glycero-3-phosphocholine = 1-hexadecanoyl-2-eicosanoyl-sn-glycero-3-phosphocholine + CoA [RHEA:43264]
  1-acyl-sn-glycero-3-phospho-(1'-sn-glycerol) + hexadecanoyl-CoA = 1-acyl-2-hexadecanoyl-sn-glycero-3-phospho-(1'-sn-glycerol) + CoA [RHEA:37807]
  1-hexadecanoyl-sn-glycero-3-phospho-(1'-sn-glycerol) + hexadecanoyl-CoA = 1,2-dihexadecanoyl-sn-glycero-3-phospho-(1'-sn-glycerol) + CoA [RHEA:35851]
  hexanoyl-CoA + 1-hexadecanoyl-sn-glycero-3-phosphocholine = 1-hexadecanoyl-2-hexanoyl-sn-glycero-3-phosphocholine + CoA [RHEA:37855]
  octanoyl-CoA + 1-hexadecanoyl-sn-glycero-3-phosphocholine = 1-hexadecanoyl-2-octanoyl-sn-glycero-3-phosphocholine + CoA [RHEA:37859]
  tetradecanoyl-CoA + 1-hexadecanoyl-sn-glycero-3-phosphocholine = 1-hexadecanoyl-2-tetradecanoyl-sn-glycero-3-phosphocholine + CoA [RHEA:37867]
  a 1-O-(1Z-alkenyl)-sn-glycero-3-phosphocholine + hexadecanoyl-CoA = 1-O-(1Z)-alkenyl-2-hexadecanoyl-sn-glycero-3-phosphocholine + CoA [RHEA:37819]
  1-eicosanoyl-sn-glycero-3-phosphocholine + hexadecanoyl-CoA = 1-eicosanoyl-2-hexadecanoyl-sn-glycero-3-phosphocholine + CoA [RHEA:37843]
  1-O-hexadecyl-sn-glycero-3-phosphocholine + hexadecanoyl-CoA = 1-O-hexadecyl-2-hexadecanoyl-sn-glycero-3-phosphocholine + CoA [RHEA:37811]
  decanoyl-CoA + 1-hexadecanoyl-sn-glycero-3-phosphocholine = 1-hexadecanoyl-2-decanoyl-sn-glycero-3-phosphocholine + CoA [RHEA:37863]
Member: phosphatidate phosphatase (EC 3.1.3.4); diacylglycerol diphosphate phosphatase (EC 3.6.1.75). Genes: PLPP4 (H0XGK6)
  a 1,2-diacyl-sn-glycero-3-phosphate + H2O = a 1,2-diacyl-sn-glycerol + phosphate [RHEA:27429]
  1-(9Z-octadecenoyl)-sn-glycero-3-phosphate + H2O = 1-(9Z-octadecenoyl)-sn-glycerol + phosphate [RHEA:39835]
  a 1,2-diacyl-sn-glycerol 3-diphosphate + H2O = a 1,2-diacyl-sn-glycero-3-phosphate + phosphate + H(+) [RHEA:27449]
  1,2-dioctanoyl-sn-glycero-3-diphosphate + H2O = 1,2-dioctanoyl-sn-glycero-3-phosphate + phosphate + H(+) [RHEA:42856]
  1,2-dioctanoyl-sn-glycero-3-phosphate + H2O = 1,2-dioctanoyl-sn-glycerol + phosphate [RHEA:42860]
Member: phosphatidate phosphatase (EC 3.1.3.4); diacylglycerol diphosphate phosphatase (EC 3.6.1.75); 2-lysophosphatidate phosphatase (EC 3.1.3.106). Genes: ENSOGAG00000002887.2 (H0WLN8)
  a 1,2-diacyl-sn-glycero-3-phosphate + H2O = a 1,2-diacyl-sn-glycerol + phosphate [RHEA:27429]
  1,2-dihexadecanoyl-sn-glycero-3-phosphate + H2O = 1,2-dihexadecanoyl-sn-glycerol + phosphate [RHEA:43236]
  1,2-di-(9Z-octadecenoyl)-sn-glycero-3-phosphate + H2O = 1,2-di-(9Z-octadecenoyl)-sn-glycerol + phosphate [RHEA:43244]
  (9Z)-octadecenoyl-sn-glycero-3-phosphate + H2O = (9Z-octadecenoyl)-glycerol + phosphate [RHEA:50884]
  an N-acylsphing-4-enine 1-phosphate + H2O = an N-acylsphing-4-enine + phosphate [RHEA:33743]
  sphing-4-enine 1-phosphate + H2O = sphing-4-enine + phosphate [RHEA:27518]
  a monoacyl-sn-glycero-3-phosphate + H2O = a monoacylglycerol + phosphate [RHEA:46736]
  N-(9Z-octadecenoyl)-ethanolamine phosphate + H2O = N-(9Z-octadecenoyl) ethanolamine + phosphate [RHEA:62160]
  N-(octanoyl)-sphing-4-enine-1-phosphate + H2O = N-octanoylsphing-4-enine + phosphate [RHEA:62040]
  1-(9Z-octadecenoyl)-sn-glycero-3-phosphate + H2O = 1-(9Z-octadecenoyl)-sn-glycerol + phosphate [RHEA:39835]
  a 1,2-diacyl-sn-glycerol 3-diphosphate + H2O = a 1,2-diacyl-sn-glycero-3-phosphate + phosphate + H(+) [RHEA:27449]
  a 1-acyl-sn-glycero-3-phosphate + H2O = a 1-acyl-sn-glycerol + phosphate [RHEA:33155]
  1-hexadecanoyl-2-(9Z-octadecenoyl)-sn-glycero-3-phosphate + H2O = 1-hexadecanoyl-2-(9Z-octadecenoyl)-sn-glycerol + phosphate [RHEA:41255]
